Organism: Zophobihabitans entericus IPMB12, genome GCF_011745665.1 (Gammaproteobacteria); 11 of 11 orthologous groups of one pathway present.

- IlvA, Threonine deaminase (COG1171; EC 4.3.1.19): IPMB12_RS09630 (WP_166917169.1, 506 aa)
- IlvB, Acetolactate synthase large subunit (COG0028; EC 2.2.1.6): IPMB12_RS09610 (WP_166917161.1, 552 aa), IPMB12_RS09750 (WP_166917219.1, 572 aa)
- IlvH, Acetolactate synthase small subunit (COG0440; EC 2.2.1.6): IPMB12_RS09755 (WP_166917222.1, 164 aa)
- IlvC, Ketol-acid reductoisomerase (COG0059; EC 1.1.1.86): IPMB12_RS08280 (WP_166916723.1, 493 aa)
- IlvD, Dihydroxyacid dehydratase (COG0129; EC 4.2.1.9): IPMB12_RS09625 (WP_166917167.1, 616 aa), IPMB12_RS11215 (WP_166917503.1, 601 aa)
- LeuA, Isopropylmalate synthase (COG0119; EC 2.3.3.13): IPMB12_RS04065 (WP_166915205.1, 514 aa)
- LeuC, 3-isopropylmalate dehydratase large subunit (COG0065; EC 4.2.1.33): IPMB12_RS04055 (WP_166915201.1, 471 aa)
- LeuD, 3-isopropylmalate dehydratase small subunit (COG0066; EC 4.2.1.33): IPMB12_RS04050 (WP_228720398.1, 200 aa)
- IlvE, Branched-chain amino acid aminotransferase (COG0115; EC 2.6.1.42): IPMB12_RS09620 (WP_166917165.1, 310 aa)
- AspB, Alanine aminotransferase (COG0436; EC 2.6.1.2): IPMB12_RS01145 (WP_166914122.1, 378 aa), IPMB12_RS11375 (WP_166917534.1, 405 aa)
- TyrB, Aromatic amino acid transferase (COG1448; EC 2.6.1.57): IPMB12_RS01070 (WP_166914098.1, 396 aa)

Pathway or system: Isoleucine, leucine, valine biosynthesis.
